A KEGG organism pathway
Organism: Methanothermococcus jasoni (Prokaryotes > Archaea > Methanobacteriota > Methanothermococcus)
Projected from a reference pathway through KEGG orthologs, so not all of it need apply to this organism.
Only part of this genome's gene assignments is listed here.

[Genes]
  Mjas_02410: large subunit ribosomal protein L11 [K02867]
  rpl12p (Mjas_07260): large subunit ribosomal protein L12 [K02869]
  Mjas_03735: large subunit ribosomal protein L14 [K02874]
  Mjas_08385: large subunit ribosomal protein L15e [K02877]
  rplX (Mjas_03740): large subunit ribosomal protein L24 [K02895]
  Mjas_00130: ubiquitin-large subunit ribosomal protein L40e [K02927]
  Mjas_02060: small subunit ribosomal protein S12 [K02950]
  Mjas_03755: small subunit ribosomal protein S14 [K02954]
  Mjas_02145: small subunit ribosomal protein S19 [K02965]
  rpsB (Mjas_00445): small subunit ribosomal protein S2 [K02967]
  Mjas_01720: ubiquitin-small subunit ribosomal protein S27Ae [K02977]
  Mjas_05855: small subunit ribosomal protein S28e [K02979]
  Mjas_00455: small subunit ribosomal protein S3Ae [K02984]
  Mjas_03760: small subunit ribosomal protein S8 [K02994]
  Mjas_03690: small subunit ribosomal protein aS21 [K07580]

This pathway is Ribosome - Methanothermococcus jasoni.
KEGG pathway meax03010
Class: Genetic Information Processing > Translation
